Basal transcription factors - Ictalurus furcatus (blue catfish)
KEGG pathway ifu03022
Organism: Ictalurus furcatus (blue catfish) (Eukaryotes > Animals > Fishes > Siluriformes)
The steps and any description are KEGG's general ones. This genome's genes are matched to them by orthology.
Class: Genetic Information Processing > Transcription

## Genes
cdk7 (128625487): cyclin-dependent kinase 7 isoform X1 [K02202; EC 2.7.11.22, 2.7.11.23]
tbp (128605824): TATA-box-binding protein [K03120]
tbpl2 (128612439): TATA box-binding protein-like 2 isoform X1 [K03120]
tbpl1 (128619923): TATA box-binding protein-like 1 isoform X1 [K03120]
gtf2a1 (128601492): transcription initiation factor TFIIA large subunit [K03122]
gtf2a1l (128604127): transcription initiation factor TFIIA large subunit [K03122]
gtf2a2 (128614249): transcription initiation factor TFIIA small subunit [K03123]
gtf2b (128621188): transcription initiation factor TFIIB [K03124]
taf1 (128603619): transcription initiation factor TFIID subunit 1 isoform X1 [K03125; EC 2.3.1.48, 2.7.11.1]
taf12 (128612346): transcription initiation factor TFIID subunit 12 [K03126]
taf13 (128619196): transcription initiation factor TFIID subunit 13 [K03127]
taf2 (128605652): transcription initiation factor TFIID subunit 2 [K03128]
taf4b (128601589): transcription initiation factor TFIID subunit 4 [K03129]
128606253: transcription initiation factor TFIID subunit 4 [K03129]
taf4l (128611573): transcription initiation factor TFIID subunit 4 isoform X1 [K03129]
taf4 (128624883): transcription initiation factor TFIID subunit 4 isoform X1 [K03129]
taf5 (128601810): transcription initiation factor TFIID subunit 5 [K03130]
taf5l (128602430): TAF5-like RNA polymerase II p300/CBP-associated factor-associated factor 65 kDa subunit 5L isoform X1 [K03130]
taf6l (128609917): TAF6-like RNA polymerase II p300/CBP-associated factor-associated factor 65 kDa subunit 6L [K03131]
taf7 (128611539): transcription initiation factor TFIID subunit 7 [K03132]
taf10 (128607943): transcription initiation factor TFIID subunit 10 isoform X1 [K03134]
taf11 (128618929): transcription initiation factor TFIID subunit 11 [K03135]
gtf2e1 (128608716): transcription initiation factor TFIIE subunit alpha [K03136]
gtf2e2 (128604251): transcription initiation factor TFIIE subunit beta [K03137]
gtf2f1 (128624903): transcription initiation factor TFIIF subunit alpha [K03138]
gtf2f2a (128601701): transcription initiation factor TFIIF subunit beta [K03139; EC 5.6.2.-]
gtf2f2b (128608823): transcription initiation factor TFIIF subunit beta [K03139; EC 5.6.2.-]
gtf2h1 (128617949): transcription initiation factor TFIIH subunit 1 [K03141]
gtf2h2 (128599091): transcription initiation factor TFIIH subunit 2 [K03142]
gtf2h3 (128625581): transcription initiation factor TFIIH subunit 3 [K03143]
gtf2h4 (128616175): transcription initiation factor TFIIH subunit 4 [K03144]
ccnh (128625577): cyclin H [K06634]
mnat1 (128605079): CDK-activating kinase assembly factor MAT1 [K10842]
ercc3 (128615904): general transcription and DNA repair factor IIH helicase subunit XPB [K10843; EC 5.6.2.4]
ercc2 (128621665): general transcription and DNA repair factor IIH helicase subunit XPD [K10844; EC 5.6.2.3]
gtf2h5 (128600988): TFIIH basal transcription factor complex TTD-A subunit [K10845]
taf9 (128622197): transcription initiation factor TFIID subunit 9 [K14535]
taf8 (128619590): transcription initiation factor TFIID subunit 8 [K14649]
taf3 (128623654): transcription initiation factor TFIID subunit 3 [K14650]
